A KEGG organism pathway
Organism: Papilio machaon (common yellow swallowtail) (Eukaryotes > Animals > Insects > Lepidoptera)
Projected from a reference pathway through KEGG orthologs, so not all of it need apply to this organism.

Reactions
  Paragloboside => IV4Gala-nLc4-Cer. UDP-D-galactose + Paragloboside <=> UDP + IV4Gala-nLc4-Cer (R11375, EC 2.4.1.228). Catalysed by lactosylceramide 4-alpha-galactosyltransferase: 106707989, 106716470.

Compounds on the reference map, across all species
Lc3Cer; Lc4Cer; (Gal)3 (Glc)1 (GlcNAc)1 (Cer)1; Type IB glycolipid; BLeb glycolipid; Type IA glycolipid; ALeb glycolipid; IV2Fuc-Lc4Cer; IV2Fuc,III4Fuc-Lc4Cer; Fuc-Lc4Cer; 3'-isoLM1; Fuc-3'-isoLM1; Paragloboside; IV3Gala-nLc4-Cer; Type II B antigen; Type II A antigen; IV2Fuc-nLc4Cer; III3,IV2Fuc-nLc4Cer; Gal-TypeIIA glycolipid; Type IIIH glycolipid; Type IIIA glycolipid; III3Fuc-nLc4Cer; Sialyl-6-paragloboside; Sialyl-3-paragloboside; IV3NeuAc,III3Fuc-nLc4Cer; 3',8'-LD1; nLc5Cer; nLc6Cer; nLc7Cer; nLc8Cer; VI2Fuc-nLc6; (Gal)3 (GalNAc)1 (Glc)1 (GlcNAc)2 (LFuc)1 (Cer)1; (Gal)4 (GalNAc)1 (Glc)1 (GlcNAc)2 (LFuc)1 (Cer)1; (Gal)4 (GalNAc)1 (Glc)1 (GlcNAc)2 (LFuc)2 (Cer)1; Type IIIAb; III3Fuc-nLc6Cer; (Gal)3 (Glc)1 (GlcNAc)3 (Cer)1; iso-nLc8Cer; (Gal)4 (Glc)1 (GlcNAc)3 (LFuc)2 (Cer)1; (Gal)6 (Glc)1 (GlcNAc)3 (LFuc)2 (Cer)1; (Gal)3 (Glc)1 (GlcNAc)2 (LFuc)2 (Cer)1; Trifucosyl Lewis y; (Gal)4 (Glc)1 (GlcNAc)2 (LFuc)1 (Cer)1; (Gal)4 (Glc)1 (GlcNAc)3 (LFuc)1 (Cer)1; (Gal)4 (Glc)1 (GlcNAc)3 (LFuc)2 (Cer)1; (Gal)4 (Glc)1 (GlcNAc)3 (LFuc)3 (Cer)1; VI6NeuAc-nLc6Cer; VI3NeuAc-nLc6Cer; V3Fuc-nLc6Cer; V3Fuc,III3Fuc-nLc6Cer; (Gal)3 (Glc)1 (GlcNAc)2 (LFuc)1 (Neu5Ac)1 (Cer)1; Lactosylceramide; IV4Gala-nLc4-Cer; III3,IV2Fuca,IV3GalNAca-nLc4-Cer; IV4GalNAcb-SPG ganglioside; PX2; III3,IV2Fuca,IV3Gala-nLc4-Cer

The pathway described above: Glycosphingolipid biosynthesis - lacto and neolacto series - Papilio machaon (common yellow swallowtail)
KEGG pathway pmac00601
Class: Metabolism > Glycan biosynthesis and metabolism

Related pathways
  Sphingolipid metabolism
